A KEGG organism pathway
Organism: Acipenser ruthenus (sterlet) (Eukaryotes > Animals > Fishes > other Actinopterygii)
Derived from the reference map by orthology, which does not show that the pathway is active here.

[Interactions and regulation (reference wiring, genes placed by orthology)]
- calm2a group (calm2a, calm3a, 117396941 [CALM], 117411142 [CALM], 117421147 [CALM], 117422034 [CALM], 117428566 [CALM], 117429464 [CALM], 117963836 [CALM]) binds myo3b group (myo3b, 117399743 [MYO3], 117404907 [MYO3], 117435730 [MYO3]).
- myo3b group binds actb1 group (actb1, 117418240 [ACTB_G1], 117423427 [ACTB_G1], 117424565 [ACTB_G1]).
- 117421535 [GNAQ]/117431412 [GNG13] activates plcb2 group (plcb2, 117398658 [PLCB], 117402388 [PLCB], 117402733 [PLCB], 117410730 [PLCB], 117411059 [PLCB], 117967866 [PLCB]).
- plcb2 group activates Diacylglycerol and D-myo-Inositol 1,4,5-trisphosphate.
- Diacylglycerol activates 117423489 [PRKCA]/117424636 [PRKCA].
- 117423489 [PRKCA]/117424636 [PRKCA] activates trpc4b/117406695 [TRPC4] by phosphorylation.
- D-myo-Inositol 1,4,5-trisphosphate activates itpr1a/117412304 [ITPR1].
- Arachidonate activates trpc4b/117406695 [TRPC4].
- Calcium cation activates 117423489 [PRKCA]/117424636 [PRKCA].
- Calcium cation binds calm2a group.
- Calcium cation acts indirectly on trpc4b/117406695 [TRPC4].

[Genes]
- 117426618: beta-adrenergic receptor kinase 2 [K00910; EC 2.7.11.15]
- 117963071: beta-adrenergic receptor kinase 2 [K00910; EC 2.7.11.15]
- 117396941: calmodulin-1 [K02183]
- calm2a (117402950): calmodulin 2a (phosphorylase kinase, delta) [K02183]
- 117411142: calmodulin-1 [K02183]
- calm3a (117415451): calmodulin-1 [K02183]
- 117421147: calmodulin-1 [K02183]
- 117422034: calmodulin-1 [K02183]
- 117428566: calmodulin-like protein 4 [K02183]
- 117429464: calmodulin-like protein 4 [K02183]
- 117963836: calmodulin-1 [K02183]
- 117423489: protein kinase C alpha type isoform X1 [K02677; EC 2.7.11.13]
- 117424636: LOW QUALITY PROTEIN: protein kinase C alpha type-like [K02677; EC 2.7.11.13]
- 117409482: calcium/calmodulin-dependent protein kinase type II subunit delta [K04515; EC 2.7.11.17]
- 117413376: LOW QUALITY PROTEIN: calcium/calmodulin-dependent protein kinase type II subunit alpha [K04515; EC 2.7.11.17]
- 117415406: calcium/calmodulin-dependent protein kinase type II delta chain-like isoform X1 [K04515; EC 2.7.11.17]
- 117417715: calcium/calmodulin-dependent protein kinase type II subunit gamma isoform X1 [K04515; EC 2.7.11.17]
- 117421196: calcium/calmodulin-dependent protein kinase type II delta chain isoform X1 [K04515; EC 2.7.11.17]
- 117431412: guanine nucleotide-binding protein G(I)/G(S)/G(O) subunit gamma-13-like [K04547]
- 117421535: guanine nucleotide-binding protein G(q) subunit alpha [K04634]
- itpr1a (117411749): inositol 1,4,5-trisphosphate receptor type 1 [K04958]
- 117412304: inositol 1,4,5-trisphosphate receptor type 1-like [K04958]
- 117406695: short transient receptor potential channel 4 [K04967]
- trpc4b (117972651): short transient receptor potential channel 4b isoform X1 [K04967]
- 117418240: actin, cytoplasmic 2 [K05692]
- 117423427: actin, cytoplasmic type 5 [K05692]
- 117424565: actin, cytoplasmic type 5 [K05692]
- actb1 (117431529): actin, cytoplasmic 1 [K05692]
- 117398658: 1-phosphatidylinositol 4,5-bisphosphate phosphodiesterase beta-3 [K05858; EC 3.1.4.11]
- 117402388: 1-phosphatidylinositol 4,5-bisphosphate phosphodiesterase beta-4 isoform X1 [K05858; EC 3.1.4.11]
- 117402733: 1-phosphatidylinositol 4,5-bisphosphate phosphodiesterase beta-1-like [K05858; EC 3.1.4.11]
- 117410730: 1-phosphatidylinositol 4,5-bisphosphate phosphodiesterase beta-1 [K05858; EC 3.1.4.11]
- 117411059: 1-phosphatidylinositol 4,5-bisphosphate phosphodiesterase beta-4 isoform X1 [K05858; EC 3.1.4.11]
- plcb2 (117422522): LOW QUALITY PROTEIN: 1-phosphatidylinositol 4,5-bisphosphate phosphodiesterase beta-2 [K05858; EC 3.1.4.11]
- 117967866: 1-phosphatidylinositol 4,5-bisphosphate phosphodiesterase beta-3-like [K05858; EC 3.1.4.11]
- 117399743: myosin-IIIa-like [K08834; EC 2.7.11.1]
- 117404907: myosin-IIIb-like [K08834; EC 2.7.11.1]
- myo3b (117426263): myosin-IIIb-like isoform X2 [K08834; EC 2.7.11.1]
- 117435730: myosin-IIIa-like [K08834; EC 2.7.11.1]
- 117418121: sn1-specific diacylglycerol lipase beta-like [K13806; EC 3.1.1.116]
- daglb (117431015): sn1-specific diacylglycerol lipase beta-like [K13806; EC 3.1.1.116]
- dagla (117434906): sn1-specific diacylglycerol lipase alpha [K13806; EC 3.1.1.116]
- 117400826: serine/threonine-protein phosphatase with EF-hands 2-like [K13807; EC 3.1.3.16]
- 117405333: serine/threonine-protein phosphatase with EF-hands 1-like isoform X1 [K13807; EC 3.1.3.16]
- ppef1 (117406920): serine/threonine-protein phosphatase with EF-hands 1 [K13807; EC 3.1.3.16]
- 117409226: serine/threonine-protein phosphatase with EF-hands 2-like [K13807; EC 3.1.3.16]

The pathway described above: Phototransduction - fly - Acipenser ruthenus (sterlet)
KEGG pathway arut04745
Class: Organismal Systems > Sensory system

Phototransduction is the process that converts the signal of light (photons) into a change of membrane potential in photoreceptor cells. Drosophila visual signaling is initiated with the activation of rhodopsin by light. Rhodopsin is composed of a protein, opsin, covalently linked to a chromophore, 3-hydroxy-11-cis-retinal. Upon absorption of a light photon the chromophore is isomerized from the 11-cis to the all-trans configuration which induces a structural change that activates the opsin. This photoconversion activates heterotrimeric Gq protein via GTP-GDP exchange, releasing the G(alpha)q subunit. G(alpha)q activates PLC, generating InsP3 and DAG from PIP2. DAG may further release polyunsaturated fatty acids (PUFAs) via action of DAG lipase. This reaction leads to the opening of cation-selective channels (trp and trpl genes) and causes the depolarization of the photoreceptor cells. The transduction proteins rhodopsin, G(alpha)q, PLC, PKC, TRP, and TRPL are coordinated by a polymer of INAD scaffold proteins.
